Vitamin B6 metabolism - Burkholderia lata
KEGG pathway bur00750
Organism: Burkholderia lata (Prokaryotes > Bacteria > Betaproteobacteria > Burkholderia)
Derived from the reference map by orthology, which does not show that the pathway is active here.
Class: Metabolism > Metabolism of cofactors and vitamins

## Pyridoxal phosphate biosynthesis, erythrose-4P => pyridoxal-P (module M00124, partly present)
Step 1: D-Erythrose 4-phosphate <=> 4-Phospho-D-erythronate. Reaction R01825. No gene is listed for this step.
Step 2: 4-Phospho-D-erythronate <=> 2-Oxo-3-hydroxy-4-phosphobutanoate. Reaction R04210. No gene is listed for this step.
Step 3: 2-Oxo-3-hydroxy-4-phosphobutanoate <=> O-Phospho-4-hydroxy-L-threonine. O-Phospho-4-hydroxy-L-threonine + 2-Oxoglutarate <=> 2-Oxo-3-hydroxy-4-phosphobutanoate + L-Glutamate (R05085, EC 2.6.1.52). Catalysed by phosphoserine aminotransferase: Bcep18194_A4155.
Step 4: O-Phospho-4-hydroxy-L-threonine => 2-Amino-3-oxo-4-phosphonooxybutyrate. O-Phospho-4-hydroxy-L-threonine + NAD+ <=> 2-Amino-3-oxo-4-phosphonooxybutyrate + NADH + H+ (R05681, EC 1.1.1.262). Catalysed by 4-hydroxythreonine-4-phosphate dehydrogenase: Bcep18194_A6036, Bcep18194_B3055.
Step 5: 2-Amino-3-oxo-4-phosphonooxybutyrate => 3-Amino-2-oxopropyl phosphate. 2-Amino-3-oxo-4-phosphonooxybutyrate <=> 3-Amino-2-oxopropyl phosphate + CO2 (R07406, EC 1.1.1.262). Catalysed by 4-hydroxythreonine-4-phosphate dehydrogenase: Bcep18194_A6036, Bcep18194_B3055.
Step 6: 3-Amino-2-oxopropyl phosphate => Pyridoxine phosphate. 3-Amino-2-oxopropyl phosphate + 1-Deoxy-D-xylulose 5-phosphate <=> Pyridoxine phosphate + Orthophosphate + 2 H2O (R05838, EC 2.6.99.2). Catalysed by pyridoxine 5-phosphate synthase: Bcep18194_A4249.
Step 7: Pyridoxine phosphate => Pyridoxal phosphate. Pyridoxine phosphate + Oxygen <=> Hydrogen peroxide + Pyridoxal phosphate (R00278, EC 1.4.3.5). Catalysed by pyridoxamine 5'-phosphate oxidase: Bcep18194_A5900, Bcep18194_B2652.

## Further reactions
- O-Phospho-4-hydroxy-L-threonine => 4-Hydroxy-L-threonine. O-Phospho-4-hydroxy-L-threonine + H2O <=> 4-Hydroxy-L-threonine + Orthophosphate (R05086, EC 4.2.3.1). Catalysed by threonine synthase: Bcep18194_A5154.
- Pyridoxal => Pyridoxal phosphate. ATP + Pyridoxal <=> ADP + Pyridoxal phosphate (R00174, EC 2.7.1.35). Catalysed by pyridoxine kinase: Bcep18194_A4279.
- 4-Pyridoxate => 2-Methyl-3-hydroxy-5-formylpyridine-4-carboxylate. 4-Pyridoxate + Acceptor <=> 2-Methyl-3-hydroxy-5-formylpyridine-4-carboxylate + Reduced acceptor (R02993, EC 1.1.99.42). Catalysed by 4-pyridoxate dehydrogenase: Bcep18194_A4369.
- Pyridoxine <=> Pyridoxal. Pyridoxine + Oxygen <=> Pyridoxal + Hydrogen peroxide (R01711, EC 1.4.3.5). Catalysed by pyridoxamine 5'-phosphate oxidase: Bcep18194_A5900, Bcep18194_B2652.
- Pyridoxine => Pyridoxine phosphate. ATP + Pyridoxine <=> ADP + Pyridoxine phosphate (R01909, EC 2.7.1.35). Catalysed by pyridoxine kinase: Bcep18194_A4279.
- Pyridoxamine phosphate => Pyridoxal phosphate. Pyridoxamine phosphate + H2O + Oxygen <=> Pyridoxal phosphate + Ammonia + Hydrogen peroxide (R00277, EC 1.4.3.5). Catalysed by pyridoxamine 5'-phosphate oxidase: Bcep18194_A5900, Bcep18194_B2652.
- Pyridoxamine <=> Pyridoxal. Pyridoxamine + H2O + Oxygen <=> Pyridoxal + Ammonia + Hydrogen peroxide (R01710, EC 1.4.3.5). Catalysed by pyridoxamine 5'-phosphate oxidase: Bcep18194_A5900, Bcep18194_B2652.
- Pyridoxamine => Pyridoxamine phosphate. ATP + Pyridoxamine <=> ADP + Pyridoxamine phosphate (R02493, EC 2.7.1.35). Catalysed by pyridoxine kinase: Bcep18194_A4279.
